Organism: Abiotrophia defectiva ATCC 49176. Proteins placed by automatic annotation (unreviewed entries).

Sub-pathway: formate from pyruvate
Step 1 of 1: formate C-acetyltransferase (EC 2.3.1.54). Genes: GCWU000182_001538 (W1Q2P8)
  formate + acetyl-CoA = pyruvate + CoA [RHEA:11844]

Pathway: pyruvate fermentation (fermentation) in Abiotrophia defectiva ATCC 49176.
